# Two-component system - Cronobacter universalis
KEGG pathway cui02020
Organism: Cronobacter universalis (Prokaryotes > Bacteria > Enterobacteria > Cronobacter)
Genes are placed on KEGG's reference pathway by orthology. The organism may not use every step.
Only part of this genome's gene assignments is listed here.
Class: Environmental Information Processing > Signal transduction

Two-component signal transduction systems enable bacteria to sense, respond, and adapt to changes in their environment or in their intracellular state. Each two-component system consists of a sensor protein-histidine kinase (HK) and a response regulator (RR). In the prototypical two-component pathway, the sensor HK phosphorylates its own conserved His residue in response to a signal(s) in the environment. Subsequently, the phosphoryl group of HK is transferred onto a specific Asp residue on the RR. The activated RR can then effect changes in cellular physiology, often by regulating gene expression. Two-component pathways thus often enable cells to sense and respond to stimuli by inducing changes in transcription.

Interactions and regulation (reference wiring, genes placed by orthology)
* Orthophosphate is linked to phoR (relation type not given).
* Magnesium cation is linked to AFK65_07890 [phoQ] (relation type not given).
* Polymyxin B is linked to AFK65_07890 [phoQ] (relation type not given).
* Potassium cation is linked to envZ (relation type not given).
* envZ activates ompR by phosphorylation.
* AFK65_02410 [mzrA] activates envZ.
* D-Glucose is linked to rcsF (relation type not given).
* Nitrogen is linked to glnL (relation type not given).
* glnL activates glnG by phosphorylation.
* glnG induces expression of glnA.
* The complex of AFK65_12165 [cheA] + AFK65_02490 [tar]/AFK65_09745 [trg]/AFK65_10600 [trg] activates AFK65_12120 [cheB] by phosphorylation.
* AFK65_12120 [cheB] inhibits AFK65_02490 [tar]/AFK65_09745 [trg]/AFK65_10600 [trg] by demethylation.
* dpiA induces expression of AFK65_16610 [citX].
* Pyruvate activates AFK65_14085 [pyrS].
* AFK65_07605 [flgM] inhibits fliA.

Genes
* AFK65_04430: NAD-dependent malic enzyme [K00027; EC 1.1.1.38]
* AFK65_17295: fumarate reductase [K00244; EC 1.3.5.1]
* AFK65_17300: fumarate reductase [K00245; EC 1.3.5.1]
* AFK65_17305: fumarate reductase [K00246]
* AFK65_17310: fumarate reductase [K00247]
* narZ (AFK65_11330): nitrate reductase [K00370; EC 1.7.5.1, 1.7.99.-]
* narH (AFK65_11325): nitrate reductase [K00371; EC 1.7.5.1, 1.7.99.-]
* narI (AFK65_11315): nitrate reductase [K00374; EC 1.7.5.1, 1.7.99.-]
* AFK65_04635: cytochrome D ubiquinol oxidase subunit I [K00425; EC 7.1.1.7]
* AFK65_06135: cytochrome d terminal oxidase subunit 1 [K00425; EC 7.1.1.7]
* AFK65_09260: cytochrome D ubiquinol oxidase subunit I [K00425; EC 7.1.1.7]
* AFK65_04630: cytochrome D oxidase subunit II [K00426; EC 7.1.1.7]
* AFK65_06140: cytochrome d ubiquinol oxidase subunit 2 [K00426; EC 7.1.1.7]
* AFK65_09255: ubiquinol oxidase subunit II [K00426; EC 7.1.1.7]
* AFK65_15840: acetyl-CoA acetyltransferase [K00626; EC 2.3.1.9]
* AFK65_06295: acyl-CoA thioesterase [K01051; EC 3.1.1.11]
* AFK65_09760: acyl-CoA thioesterase [K01051; EC 3.1.1.11]
* AFK65_10220: glutaminase [K01425; EC 3.5.1.2]
* ampC (AFK65_09920): beta-lactamase class C [K01467; EC 3.5.2.6]
* AFK65_00920: UDP-N-acetylglucosamine 2-epimerase [K01791; EC 5.1.3.14]
* glnA (AFK65_19640): glutamine synthetase [K01915; EC 6.3.1.2]
* AFK65_12965: polysaccharide export protein Wza [K01991]
* dnaA (AFK65_00005): chromosomal replication initiator protein [K02313]
* AFK65_07605: negative regulator of flagellin synthesis FlgM [K02398]
* AFK65_12180: flagellar transcriptional activator FlhC [K02402]
* AFK65_12185: flagellar transcriptional activator FlhD [K02403]
* fliA (AFK65_12355): flagellar biosynthesis sigma factor [K02405]
* AFK65_06655: flagellin [K02406]
* AFK65_12415: flagellin [K02406]
* wecC (AFK65_00925): UDP-N-acetyl-D-mannosamine dehydrogenase [K02472; EC 1.1.1.336]
* AFK65_12175: chemotaxis protein MotA [K02556]
* AFK65_02020: RNA polymerase sigma-54 factor [K03092]
* AFK65_12165: chemotaxis protein CheA [K03407; EC 2.7.13.3]
* AFK65_12120: chemotaxis protein [K03412; EC 3.1.1.61, 3.5.1.44]
* AFK65_03910: serine endoprotease [K04771; EC 3.4.21.107]
* AFK65_02490: chemotaxis protein [K05875]
* AFK65_09745: methyl-accepting chemotaxis protein [K05876]
* AFK65_10600: chemotaxis protein [K05876]
* AFK65_16610: apo-citrate lyase phosphoribosyl-dephospho-CoA transferase [K05964; EC 2.7.7.61]
* rcsF (AFK65_04080): RcsF protein [K06080]
* AFK65_19210: hydroxyisourate hydrolase [K07127; EC 3.5.2.17]
* AFK65_06450: long polar fimbrial chaperone LpfB [K07346]
* AFK65_07415: pilus assembly protein [K07346]
* AFK65_12145: sigma-fimbriae chaperone protein [K07346]
* AFK65_15860: fimbrial chaperone protein [K07346]
* AFK65_19500: pilus assembly protein [K07346]
* phoR (AFK65_04835): two-component system, OmpR family, phosphate regulon sensor histidine kinase PhoR [K07636; EC 2.7.13.3]
* AFK65_07890: sensor protein PhoQ [K07637; EC 2.7.13.3]
* envZ (AFK65_18330): two-component system, OmpR family, osmolarity sensor histidine kinase EnvZ [K07638; EC 2.7.13.3]
* cpxA (AFK65_19255): two-component system, OmpR family, sensor histidine kinase CpxA [K07640; EC 2.7.13.3]
* ompR (AFK65_18335): two-component system, OmpR family, phosphate regulon response regulator OmpR [K07659]
* sirA (AFK65_12315): two-component system, NarL family, invasion response regulator UvrY [K07689]
* dpiA (AFK65_16650): two-component system, CitB family, response regulator CitB [K07702]
* glnL (AFK65_19645): two-component system, NtrC family, nitrogen regulation sensor histidine kinase GlnL [K07708; EC 2.7.13.3]
* glnG (AFK65_19650): two-component system, NtrC family, nitrogen regulation response regulator GlnG [K07712]
* AFK65_05830: amino acid ABC transporter permease [K10002]
* artP (AFK65_05825): glutamate/aspartate transport system ATP-binding protein [K10004; EC 7.4.2.1]
* AFK65_18660: C4-dicarboxylate ABC transporter [K11688]
* AFK65_12955: tyrosine protein kinase [K16692; EC 2.7.10.3]
* AFK65_14425: multidrug transporter [K18324]
* AFK65_02410: Modulator protein MzrA [K25864]
* AFK65_14085: hypothetical protein [K27884; EC 2.7.13.3]
